AGORA2 Coprococcus comes ERR1022354: Vitamin B12 metabolism
Organism: Coprococcus comes ERR1022354
25 reactions and 14 genes.

1. Cobinamide adenyltransferase (CBIAT), EC 2.5.1.17
   ATP + Cobinamide + H+ ⇌ Adenosyl cobinamide + triphosphate(5-)  (cytosol)
   Genes: ERR1022354.contigs.RAST.CDS.2883

2. Adenosyl cobinamide kinase (ADOCBIK), EC 2.7.1.156
   Adenosyl cobinamide + ATP → Adenosyl cobinamide phosphate + ADP + H+  (cytosol)
   Genes: ERR1022354.contigs.RAST.CDS.2869 or ERR1022354.contigs.RAST.CDS.2870

3. Adenosyl cobinamide phosphate guanyltransferase (ACBIPGT), EC 2.7.1.156
   Adenosyl cobinamide phosphate + GTP + H+ → Adenosine-GDP-cobinamide + Diphosphate  (cytosol)
   Genes: ERR1022354.contigs.RAST.CDS.2870 or ERR1022354.contigs.RAST.CDS.2869

4. Adenosylcobalamin 5-phosphate synthase (ADOCBLS), EC 3.1.3.73
   Adenosine-GDP-cobinamide + N1-(alpha-D-ribosyl)-5,6-dimethylbenzimidazole → Adenosylcobalamin + GMP + H+  (cytosol)
   Genes: ERR1022354.contigs.RAST.CDS.2875

5. Adenosyl cobinamide kinase (GTP) (ADOCBIK2), EC 2.7.1.156
   Adenosyl cobinamide + GTP → Adenosyl cobinamide phosphate + GDP + H+  (cytosol)
   Genes: ERR1022354.contigs.RAST.CDS.2870 or ERR1022354.contigs.RAST.CDS.2869

6. precorrin-8X methylmutase (CPC8MM), EC 5.4.1.2
   cobalt-precorrin 8 ⇌ Cobyrinate  (cytosol)
   Genes: ERR1022354.contigs.RAST.CDS.2868

7. Oxygen Independent coproporphyrinogen-III oxidase (CPPPGO2), EC 1.3.99.22
   2 S-Adenosyl-L-methionine + Coproporphyrinogen III → 2 CO2 + 2 5-Deoxyadenosine + 2 L-methionine + Protoporphyrinogen IX  (cytosol)

8. protoporphyrinogen oxidase (anaerobic) (PPPGO3), EC 1.3.3.4
   3 Fumarate + Protoporphyrinogen IX → Protoporphyrin + 3 Succinate  (cytosol)

9. cob(I)yrinic acid a,c-diamide adenosyltransferase (CYRDAAT), EC 2.5.1.17
   ATP + Cob(I)yrinate a,c diamide + H+ → Adenosyl cobyrinate diamide + triphosphate(5-)  (cytosol)
   Genes: ERR1022354.contigs.RAST.CDS.2883

10. adenosylcobyric acid synthase (glutamine-hydrolysing) (ADCYRS), EC 6.3.5.10
   Adenosyl cobyrinate diamide + 4 ATP + 4 L-glutamine + 4 H2O → adenosyl-cobyric acid + 4 ADP + 4 L-glutamate + 4 H+ + 4 phosphate  (cytosol)
   Genes: ERR1022354.contigs.RAST.CDS.2871

11. adenosylcobinamide-phosphate synthase (ADCPS1), EC 6.3.1.10
   adenosyl-cobyric acid + 1-Aminopropan-2-ol + ATP → Adenosyl cobinamide + ADP + H+ + phosphate  (cytosol)
   Genes: ERR1022354.contigs.RAST.CDS.2873

12. adenosylcobinamide-phosphate synthase (ADCPS2), EC 6.3.1.10
   adenosyl-cobyric acid + D-1-Aminopropan-2-ol O-phosphate + ATP → Adenosyl cobinamide phosphate + ADP + H+ + phosphate  (cytosol)
   Genes: ERR1022354.contigs.RAST.CDS.2873

13. precorrin-3B C17-methyltransferase (PC17M), EC 2.1.1.131
   S-Adenosyl-L-methionine + Precorrin 3B → S-Adenosyl-L-homocysteine + 3 H+ + Precorrin 4  (cytosol)
   Genes: ERR1022354.contigs.RAST.CDS.2879

14. precorrin-4 C11-methyltransferase (PC11M), EC 2.1.1.133
   S-Adenosyl-L-methionine + Precorrin 4 → S-Adenosyl-L-homocysteine + H+ + Precorrin 5  (cytosol)
   Genes: ERR1022354.contigs.RAST.CDS.2880

15. precorrin-8X methylmutase (PC8XM), EC 5.4.1.2
   H+ + Precorrin 8 → Hydrogenobyrinate  (cytosol)
   Genes: ERR1022354.contigs.RAST.CDS.2868

16. alpha-ribazole 5-phosphate phosphatase (RZ5PP), EC 3.1.3.-
   N1-(5-Phospho-alpha-D-ribosyl)-5,6-dimethylbenzimidazole + H2O → phosphate + N1-(alpha-D-ribosyl)-5,6-dimethylbenzimidazole  (cytosol)
   Genes: ERR1022354.contigs.RAST.CDS.2874

17. threonine-phosphate decarboxylase (THRPD), EC 4.1.1.81
   H+ + L-Threonine O-3-phosphate → D-1-Aminopropan-2-ol O-phosphate + CO2  (cytosol)
   Genes: ERR1022354.contigs.RAST.CDS.2872

18. uroporphyrinogen methyltransferase (UPP3MT), EC 2.1.1.107
   2 S-Adenosyl-L-methionine + Uroporphyrinogen III → 2 S-Adenosyl-L-homocysteine + dihydrosirohydrochlorin + H+  (cytosol)

19. precorrin-2 C20-methyltransferase (PC20M), EC 2.1.1.130
   S-Adenosyl-L-methionine + dihydrosirohydrochlorin → S-Adenosyl-L-homocysteine + H+ + Precorrin 3 A  (cytosol)
   Genes: ERR1022354.contigs.RAST.CDS.2881

20. sirohydrochlorin dehydrogenase (NAD) (SHCHD2), EC 1.3.1.76, 2.1.1.107
   dihydrosirohydrochlorin + NAD+ → H+ + NADH + sirohydrochlorin  (cytosol)

21. sirohydrochlorin cobaltochelatase, irreversible (SHCHCC2), EC 4.99.1.3
   Co2+ + sirohydrochlorin → cobalt-precorrin 2 + H+  (cytosol)
   Genes: ERR1022354.contigs.RAST.CDS.2187 or ERR1022354.contigs.RAST.CDS.2186

22. precorrin-2 C20-methyltransferase (CPC2MT), EC 2.1.1.130
   S-Adenosyl-L-methionine + cobalt-precorrin 2 → S-Adenosyl-L-homocysteine + cobalt-precorrin 3 + H+  (cytosol)
   Genes: ERR1022354.contigs.RAST.CDS.2881

23. precorrin-3B C17-methyltransferase (CPC3MT), EC 2.1.1.131
   S-Adenosyl-L-methionine + cobalt-precorrin 3 → S-Adenosyl-L-homocysteine + cobalt-precorrin 4  (cytosol)
   Genes: ERR1022354.contigs.RAST.CDS.2879

24. precorrin-4 C11-methyltransferase (CPC4MT), EC 2.1.1.133
   S-Adenosyl-L-methionine + cobalt-precorrin 4 → S-Adenosyl-L-homocysteine + cobalt-precorrin 5 + H+  (cytosol)
   Genes: ERR1022354.contigs.RAST.CDS.2880

25. sirohydrochlorin ferrochelatase (SHCHF), EC 2.1.1.107, 1.3.1.76, 4.99.1.4
   Fe2+ + sirohydrochlorin → 3 H+ + Siroheme  (cytosol)
   Genes: ERR1022354.contigs.RAST.CDS.2186